2-deoxy-D-ribose 1-phosphate degradation in Alternaria burnsii

Class: Carbohydrate degradation. Proteins placed by automatic annotation (unreviewed entries).

Sub-pathway: D-glyceraldehyde 3-phosphate and acetaldehyde from 2-deoxy-alpha-D-ribose 1-phosphate
Step 2 of 2: deoxyribose-phosphate aldolase (EC 4.1.2.4). Genes: GT037_009621 (A0A8H7AV19)
  2-deoxy-D-ribose 5-phosphate = D-glyceraldehyde 3-phosphate + acetaldehyde [RHEA:12821]
